A KEGG organism pathway
Organism: Corynebacterium suedekumii (Prokaryotes > Bacteria > Actinomycetota > Corynebacterium)
Genes are placed on KEGG's reference pathway by orthology. The organism may not use every step.
Only part of this genome's gene assignments is listed here.

[Genes]
- QP029_05785: DNA-directed RNA polymerase subunit beta [K03043; EC 2.7.7.6]
- QP029_05790: DNA-directed RNA polymerase subunit beta' [K03046; EC 2.7.7.6]
- rpoZ (QP029_11445): DNA-directed RNA polymerase subunit omega [K03060; EC 2.7.7.6]

Name of this pathway: RNA polymerase - Corynebacterium suedekumii
KEGG pathway csue03020
Class: Genetic Information Processing > Transcription
